Alanine, aspartate and glutamate metabolism - Aspergillus niger (black aspergilli)
KEGG pathway ang00250
Organism: Aspergillus niger (black aspergilli) (Eukaryotes > Fungi > Ascomycetes > Eurotiomycetes)
Derived from the reference map by orthology, which does not show that the pathway is active here.
Class: Metabolism > Amino acid metabolism

GABA (gamma-Aminobutyrate) shunt (module M00027, complete in this genome)
1. L-Glutamate => 4-Aminobutanoate. L-Glutamate <=> 4-Aminobutanoate + CO2 (R00261, EC 4.1.1.15). Catalysed by glutamate decarboxylase: An08g08840, An15g04770, An02g06860.
2. 4-Aminobutanoate <=> Succinate semialdehyde. 4-Aminobutanoate + 2-Oxoglutarate <=> Succinate semialdehyde + L-Glutamate (R01648, EC 2.6.1.19). Catalysed by 4-aminobutyrate aminotransferase / (S)-3-amino-2-methylpropionate transaminase: An17g00910.
3. Succinate semialdehyde => Succinate. Succinate semialdehyde + NAD+ + H2O <=> Succinate + NADH + H+ (R00713, EC 1.2.1.16). Catalysed by succinate-semialdehyde dehydrogenase / glutarate-semialdehyde dehydrogenase: An04g02610. Alternatively: Succinate semialdehyde + NADP+ + H2O <=> Succinate + NADPH + H+ (R00714, EC 1.2.1.16, 1.2.1.79). Catalysed by succinate-semialdehyde dehydrogenase / glutarate-semialdehyde dehydrogenase: An04g02610.

Further reactions
L-Glutamate <=> Ammonia + 2-Oxoglutarate. L-Glutamate + NAD+ + H2O <=> 2-Oxoglutarate + Ammonia + NADH + H+ (R00243, EC 1.4.1.2). Catalysed by glutamate dehydrogenase: An02g14590.
L-Glutamine + 2-Oxoglutarate => L-Glutamate. 2 L-Glutamate + NAD+ <=> L-Glutamine + 2-Oxoglutarate + NADH + H+ (R00093, EC 1.4.1.14). Catalysed by glutamate synthase (NADH): An07g09920.
L-Glutamate <=> Ammonia + 2-Oxoglutarate. L-Glutamate + NADP+ + H2O <=> 2-Oxoglutarate + Ammonia + NADPH + H+ (R00248, EC 1.4.1.4). Catalysed by glutamate dehydrogenase (NADP+): gdhA (An04g00990).
L-Glutamate => L-Glutamine. ATP + L-Glutamate + Ammonia <=> ADP + Orthophosphate + L-Glutamine (R00253, EC 6.3.1.2). Catalysed by glutamine synthetase: An01g08800, An15g01850, An14g01460.
L-Glutamine => Ammonia + L-Glutamate. L-Glutamine + H2O <=> L-Glutamate + Ammonia (R00256, EC 6.3.5.5). Catalysed by carbamoyl-phosphate synthase large subunit: An16g04970; carbamoyl-phosphate synthase small subunit: An17g00820; carbamoyl-phosphate synthase / aspartate carbamoyltransferase: An08g07420.
L-Glutamine => Carbamoyl phosphate. 2 ATP + L-Glutamine + HCO3- + H2O <=> 2 ADP + Orthophosphate + L-Glutamate + Carbamoyl phosphate (R00575, EC 6.3.5.5). Catalysed by carbamoyl-phosphate synthase large subunit: An16g04970; carbamoyl-phosphate synthase small subunit: An17g00820; carbamoyl-phosphate synthase / aspartate carbamoyltransferase: An08g07420.
2-Oxoglutaramate => 2-Oxoglutarate. 2-Oxoglutaramate + H2O <=> 2-Oxoglutarate + Ammonia (R00269, EC 3.5.1.3). Catalysed by omega-amidase: An08g10150.
L-Glutamine => D-Glucosamine 6-phosphate. L-Glutamine + D-Fructose 6-phosphate <=> L-Glutamate + D-Glucosamine 6-phosphate (R00768, EC 2.6.1.16). Catalysed by glutamine---fructose-6-phosphate transaminase (isomerizing): An03g05940, An18g06820.
L-Glutamine => 5-Phosphoribosylamine. 5-Phosphoribosylamine + Diphosphate + L-Glutamate <=> L-Glutamine + 5-Phospho-alpha-D-ribose 1-diphosphate + H2O (R01072, EC 2.4.2.14). Catalysed by amidophosphoribosyltransferase: An15g01760.
(S)-1-Pyrroline-5-carboxylate <=> L-Glutamate. (S)-1-Pyrroline-5-carboxylate + NAD+ + 2 H2O <=> L-Glutamate + NADH + H+ (R00707, EC 1.2.1.88). Catalysed by 1-pyrroline-5-carboxylate dehydrogenase: An07g05000, An11g06140, An02g02290.
(S)-1-Pyrroline-5-carboxylate <=> L-Glutamate. (S)-1-Pyrroline-5-carboxylate + NADP+ + 2 H2O <=> L-Glutamate + NADPH + H+ (R00708, EC 1.2.1.88). Catalysed by 1-pyrroline-5-carboxylate dehydrogenase: An07g05000, An11g06140, An02g02290.
L-Alanine <=> Pyruvate. L-Alanine + 2-Oxoglutarate <=> Pyruvate + L-Glutamate (R00258, EC 2.6.1.2). Catalysed by alanine transaminase: An11g02620.
L-Alanine => Pyruvate. L-Alanine + Glyoxylate <=> Pyruvate + Glycine (R00369, EC 2.6.1.44). Catalysed by alanine-glyoxylate transaminase / serine-glyoxylate transaminase / serine-pyruvate transaminase: An08g01000.
2-Oxosuccinamate => Oxaloacetate. 2-Oxosuccinamate + H2O <=> Oxaloacetate + Ammonia (R00348, EC 3.5.1.3). Catalysed by omega-amidase: An08g10150.
L-Aspartate <=> Oxaloacetate. L-Aspartate + 2-Oxoglutarate <=> Oxaloacetate + L-Glutamate (R00355, EC 2.6.1.1). Catalysed by aspartate aminotransferase, cytoplasmic: An09g02390, An12g07870, An16g05570; aspartate aminotransferase, mitochondrial: An04g06380.
L-Asparagine => L-Aspartate. L-Asparagine + H2O <=> L-Aspartate + Ammonia (R00485, EC 3.5.1.1). Catalysed by L-asparaginase: An01g14960.
L-Aspartate <=> L-Asparagine. ATP + L-Aspartate + L-Glutamine + H2O <=> AMP + Diphosphate + L-Asparagine + L-Glutamate (R00578, EC 6.3.5.4). Catalysed by asparagine synthase (glutamine-hydrolysing): An12g07660, An04g01340.
L-Aspartate => N6-(1,2-Dicarboxyethyl)-AMP. GTP + IMP + L-Aspartate <=> GDP + Orthophosphate + N6-(1,2-Dicarboxyethyl)-AMP (R01135, EC 6.3.4.4). Catalysed by adenylosuccinate synthase: An01g13920.
N6-(1,2-Dicarboxyethyl)-AMP => Fumarate. N6-(1,2-Dicarboxyethyl)-AMP <=> Fumarate + AMP (R01083, EC 4.3.2.2). Catalysed by adenylosuccinate lyase: An02g04020.
L-Aspartate => N-Carbamoyl-L-aspartate. Carbamoyl phosphate + L-Aspartate <=> Orthophosphate + N-Carbamoyl-L-aspartate (R01397, EC 2.1.3.2). Catalysed by carbamoyl-phosphate synthase / aspartate carbamoyltransferase: An08g07420.
L-Aspartate => N-(L-Arginino)succinate. ATP + L-Citrulline + L-Aspartate <=> AMP + Diphosphate + N-(L-Arginino)succinate (R01954, EC 6.3.4.5). Catalysed by argininosuccinate synthase: An15g02340.
N-(L-Arginino)succinate => Fumarate. N-(L-Arginino)succinate <=> Fumarate + L-Arginine (R01086, EC 4.3.2.1). Catalysed by argininosuccinate lyase: An01g06560.

Compounds on the reference map, across all species
Ammonia; Pyruvate; L-Glutamate; 2-Oxoglutarate; Oxaloacetate; L-Alanine; Succinate; L-Aspartate; L-Glutamine; Fumarate; L-Asparagine; Citrate; Carbamoyl phosphate; Succinate semialdehyde; 4-Aminobutanoate; D-Glucosamine 6-phosphate; D-Aspartate; N-Carbamoyl-L-aspartate; 2-Oxoglutaramate; N-Acetyl-L-aspartate; 2-Oxosuccinamate; 5-Phosphoribosylamine; N-(L-Arginino)succinate; N6-(1,2-Dicarboxyethyl)-AMP; (S)-1-Pyrroline-5-carboxylate; N-Acetylaspartylglutamate; beta-Citryl-L-glutamate; N-Acetylaspartylglutamylglutamate

Modules complete in this genome
GABA (gamma-Aminobutyrate) shunt (M00027)

Related pathways
Glycolysis / Gluconeogenesis; Citrate cycle (TCA cycle); Arginine biosynthesis; Purine metabolism; Pyrimidine metabolism; Glycine, serine and threonine metabolism; Monobactam biosynthesis; Lysine biosynthesis; Arginine and proline metabolism; Histidine metabolism; beta-Alanine metabolism; Cyanoamino acid metabolism; D-Amino acid metabolism; Glutathione metabolism; Amino sugar and nucleotide sugar metabolism; Pyruvate metabolism; Glyoxylate and dicarboxylate metabolism; Butanoate metabolism; C5-Branched dibasic acid metabolism; Nicotinate and nicotinamide metabolism; Pantothenate and CoA biosynthesis; Porphyrin metabolism; Nitrogen metabolism
